Regulon: Migut.L01945 targets
Species: Mimulus guttatus
Database: PlantRegMap
Method: promoter scan with the factor's binding motif, no further support

Genes with the motif in their promoter (448):
Migut.M01141, Migut.C00454, Migut.J01503, Migut.B00764, Migut.B00749, Migut.L01136, Migut.E00600, Migut.N00863, Migut.K00584, Migut.O00093, Migut.L01288, Migut.F01935, Migut.M00145, Migut.H00870, Migut.N00175, Migut.I00746, Migut.B01406, Migut.J01220, Migut.F02113, Migut.L00965, Migut.M01409, Migut.J01459, Migut.J01144, Migut.L00528, Migut.C00428,
Migut.B00859, Migut.N02079, Migut.B01741, Migut.H01395, Migut.H00234, Migut.F00446, Migut.B00318, Migut.J00522, Migut.B00024, Migut.F01988, Migut.I00668, Migut.D02242, Migut.I00690, Migut.E00513, Migut.F01840, Migut.B00661, Migut.J00867, Migut.G00532, Migut.N00153, Migut.D02197, Migut.N02858, Migut.C00227, Migut.D01315, Migut.H01611, Migut.F00591,
Migut.N00583, Migut.L01913, Migut.B00782, Migut.M01940, Migut.L01995, Migut.B00433, Migut.L00318, Migut.N02358, Migut.H01644, Migut.B01526, Migut.K01497, Migut.M00651, Migut.M00628, Migut.F01054, Migut.N02251, Migut.M01202, Migut.N02110, Migut.D01693, Migut.M01590, Migut.D01762, Migut.F00952, Migut.K01498, Migut.D00214, Migut.D00071, Migut.B00482,
Migut.N02439, Migut.L00240, Migut.B01489, Migut.E00284, Migut.H01804, Migut.M00878, Migut.L01451, Migut.I00090, Migut.D01848, Migut.D00773, Migut.F01260, Migut.D00346, Migut.N00500, Migut.D00736, Migut.M01410, Migut.A00295, Migut.M01013, Migut.K00798, Migut.I00842, Migut.L01678, Migut.N01133, Migut.B00941, Migut.N01800, Migut.H00137, Migut.H00403,
Migut.E00862, Migut.B00079, Migut.L00319, Migut.G00869, Migut.G00175, Migut.I00494, Migut.M01944, Migut.G00324, Migut.F01894, Migut.E01536, Migut.A00664, Migut.J01854, Migut.H02502, Migut.H01314, Migut.D00487, Migut.H00910, Migut.N01995, Migut.O00711, Migut.L01283, Migut.C00629, Migut.E01442, Migut.C00719, Migut.J01412, Migut.B00578, Migut.B01398,
Migut.N02084, Migut.E00234, Migut.F00612, Migut.M00979, Migut.G01219, Migut.B01470, Migut.D01302, Migut.E01802, Migut.O00419, Migut.J01560, Migut.M01618, Migut.I00148, Migut.O00552, Migut.D02524, Migut.L00847, Migut.D01910, Migut.H00949, Migut.L01909, Migut.D02061, Migut.F01951, Migut.K01302, Migut.N01799, Migut.N02916, Migut.D00732, Migut.N01932,
Migut.F00821, Migut.F00327, Migut.M00981, Migut.L00320, Migut.M01298, Migut.O00257, Migut.H00689, Migut.J00916, Migut.H02346, Migut.H01153, Migut.F02061, Migut.M00677, Migut.F01391, Migut.C01144, Migut.H01842, Migut.E01561, Migut.K01365, Migut.E01730, Migut.D01173, Migut.B00533, Migut.O00390, Migut.F00154, Migut.J00098, Migut.C00592, Migut.J00742,
Migut.C00575, Migut.B01516, Migut.O00245, Migut.C00379, Migut.D01316, Migut.G00014, Migut.A00533, Migut.E01481, Migut.E00477, Migut.O00798, Migut.B00322, Migut.D02590, Migut.B01740, Migut.J00310, Migut.E00501, Migut.K00905, Migut.H02009, Migut.N00343, Migut.J01728, Migut.F01537, Migut.J00923, Migut.F01928, Migut.F00387, Migut.D00107, Migut.D00777,
Migut.N01121, Migut.H01306, Migut.I01144, Migut.D01679, Migut.M01826, Migut.M01341, Migut.J01821, Migut.D00617, Migut.M00709, Migut.G00414, Migut.H01295, Migut.L00188, Migut.I00389, Migut.L00973, Migut.N00697, Migut.N02222, Migut.H01594, Migut.A00945, Migut.L00555, Migut.M01093, Migut.G00832, Migut.G01285, Migut.M00755, Migut.L00580, Migut.M00299,
Migut.D00139, Migut.F01059, Migut.I00161, Migut.K00753, Migut.G00503, Migut.O00687, Migut.N01879, Migut.L00191, Migut.H02359, Migut.K00325, Migut.N01914, Migut.C00858, Migut.F00309, Migut.N02601, Migut.D01128, Migut.C00055, Migut.F01465, Migut.B00051, Migut.J00696, Migut.I00596, Migut.N02917, Migut.D01042, Migut.J01519, Migut.H00177, Migut.D01314,
Migut.D00735, Migut.A00794, Migut.O00571, Migut.B00978, Migut.D02304, Migut.K01120, Migut.E01768, Migut.B01201, Migut.E01478, Migut.L01508, Migut.M00337, Migut.B01111, Migut.B00221, Migut.E00172, Migut.K00502, Migut.F00510, Migut.B00766, Migut.L01075, Migut.B01684, Migut.I00602, Migut.B00319, Migut.A00141, Migut.H01679, Migut.F01171, Migut.L00659,
Migut.I00897, Migut.M00148, Migut.K00567, Migut.N00904, Migut.C00835, Migut.L00483, Migut.N00216, Migut.F00351, Migut.L01884, Migut.J01336, Migut.N01848, Migut.C00628, Migut.C00013, Migut.K01278, Migut.G00868, Migut.N01177, Migut.N01515, Migut.B00496, Migut.N02003, Migut.L01337, Migut.N02567, Migut.J01522, Migut.D01785, Migut.K01370, Migut.A01156,
Migut.C00773, Migut.H01251, Migut.J00063, Migut.M01059, Migut.N01554, Migut.G00306, Migut.H00012, Migut.G01245, Migut.M01971, Migut.J01744, Migut.N00764, Migut.L01979, Migut.N00492, Migut.H00653, Migut.B00328, Migut.F00863, Migut.D00150, Migut.K00679, Migut.J01611, Migut.F00131, Migut.C00577, Migut.F01292, Migut.M01763, Migut.J01356, Migut.K00084,
Migut.L00474, Migut.F01647, Migut.I01001, Migut.N02541, Migut.D01496, Migut.M00320, Migut.E00188, Migut.C00669, Migut.J00621, Migut.M01901, Migut.C01168, Migut.D01860, Migut.L01392, Migut.M00192, Migut.G01150, Migut.H00901, Migut.E01339, Migut.I00531, Migut.N01253, Migut.M00542, Migut.L00104, Migut.K00160, Migut.B00712, Migut.L00886, Migut.N01385,
Migut.E00882, Migut.M01872, Migut.D02511, Migut.C01362, Migut.B00222, Migut.D01105, Migut.E01620, Migut.B00740, Migut.I00530, Migut.D02476, Migut.L01606, Migut.H00402, Migut.F01539, Migut.N01299, Migut.N02544, Migut.C01405, Migut.D01317, Migut.K01332, Migut.J00329, Migut.B01798, Migut.E01215, Migut.H01731, Migut.I00634, Migut.I00525, Migut.A00291,
Migut.F01418, Migut.H00488, Migut.L01935, Migut.D02237, Migut.A00003, Migut.N01300, Migut.N02738, Migut.H00923, Migut.L01182, Migut.D00391, Migut.F02114, Migut.C00348, Migut.M00998, Migut.H00203, Migut.B00338, Migut.H02016, Migut.L01688, Migut.L00485, Migut.H00148, Migut.D00065, Migut.L00121, Migut.L00330, Migut.A00918, Migut.C00651, Migut.N00006,
Migut.C01082, Migut.H01260, Migut.H02277, Migut.D01927, Migut.N01951, Migut.N02083, Migut.J01730, Migut.F00020, Migut.H00122, Migut.B01329, Migut.M01480, Migut.D00980, Migut.B00334, Migut.F00407, Migut.J00083, Migut.H02397, Migut.A00439, Migut.C00512, Migut.F00682, Migut.N02892, Migut.A00691, Migut.N02614, Migut.H02010, Migut.M01586, Migut.M01109,
Migut.F00890, Migut.H01799, Migut.F01252, Migut.I01108, Migut.D01103, Migut.L00458, Migut.I00163, Migut.C00074, Migut.L00233, Migut.F01648, Migut.E01171, Migut.I00840, Migut.D00044, Migut.A00816, Migut.C01100, Migut.A00103, Migut.M00081, Migut.C01148, Migut.F00537, Migut.J00254, Migut.L01570, Migut.N01144, Migut.H01726
